Pyrimidine metabolism in unclassified Faecalibacterium (metagenomic species pangenome msp_0879)
Subsystem of Gut microbiome atlas model msp_0879, a genome-scale metabolic model of unclassified Faecalibacterium (metagenomic species pangenome msp_0879). It holds 37 reactions.
The model file names no subsystems; reactions are grouped by the subsystem or pathway that their identifiers have in BiGG, VMH, KEGG or MetaCyc, so a group may be only a fragment of its pathway.

1. Cytidine-5'-monophosphate phosphoribo(deoxyribo)hydrolase (rxn00362), EC 3.2.2.10
   H2O + CMP <-> ribose-5-phosphate + Cytosine  (cytosol)

2. Cytidine-5'-monophosphate phosphohydrolase (rxn00363), EC 3.1.3.5, 3.1.3.5
   H2O + CMP -> Phosphate + H+ + Cytidine  (cytosol)

3. ATP:cytidine 5'-phosphotransferase (rxn00365), EC 2.7.1.48
   ATP + Cytidine -> ADP + CMP  (cytosol)

4. UTP:cytidine 5'-phosphotransferase (rxn00368), EC 2.7.1.48
   UTP + Cytidine -> UDP + CMP  (cytosol)

5. GTP:cytidine 5'-phosphotransferase (rxn00369), EC 2.7.1.48
   GTP + Cytidine -> GDP + CMP  (cytosol)

6. ITP:cytidine 5'-phosphotransferase (rxn00707), EC 2.7.1.48
   ITP + Cytidine -> CMP + IDP  (cytosol)

7. Cytidine aminohydrolase (rxn01368), EC 3.5.4.5
   H2O + H+ + Cytidine -> NH3 + Uridine  (cytosol)

8. ATP:uridine 5'-phosphotransferase (rxn00709), EC 2.7.1.48
   ATP + Uridine -> ADP + UMP  (cytosol)

9. ATP:nucleoside-phosphate phosphotransferase (rxn00119), EC 2.7.4.4, 2.7.4.14, 2.7.4.22, 2.7.4.-
   ATP + UMP <-> ADP + UDP  (cytosol)

10. Uridine 5'-monophosphate phosphohydrolase (rxn00708), EC 3.1.3.5, 3.1.3.5
   H2O + UMP -> Phosphate + H+ + Uridine  (cytosol)

11. UTP:uridine 5'-phosphotransferase (rxn00712), EC 2.7.1.48
   UTP + Uridine -> UDP + UMP  (cytosol)

12. GTP:uridine 5'-phosphotransferase (rxn00713), EC 2.7.1.48
   GTP + Uridine -> GDP + UMP  (cytosol)

13. ITP:uridine 5'-phosphotransferase (rxn00715), EC 2.7.1.48
   ITP + Uridine -> IDP + UMP  (cytosol)

14. Uridine:orthophosphate ribosyltransferase (rxn01366), EC 2.4.2.2, 2.4.2.3
   Phosphate + H+ + Uridine <-> Uracil + Ribose 1-phosphate  (cytosol)

15. deoxyuridine:orthophosphate 2-deoxy-D-ribosyltransferase (rxn01799), EC 2.4.2.1, 2.4.2.4, 2.4.2.23, 2.4.2.2
   Phosphate + H+ + Deoxyuridine <-> Uracil + deoxyribose-1-phosphate  (cytosol)

16. dGTP:uridine 5'-phosphotransferase (rxn01370), EC 2.7.1.48
   dGTP + Uridine -> UMP + dGDP  (cytosol)

17. dUTP:uridine 5'-phosphotransferase (rxn01679), EC 2.7.1.48
   Uridine + dUTP -> UMP + dUDP  (cytosol)

18. ATP:dTMP phosphotransferase (rxn01517), EC 2.7.4.4, 2.7.4.9
   ATP + dUMP <-> ADP + dUDP  (cytosol)

19. dGTP:cytidine 5'-phosphotransferase (rxn01510), EC 2.7.1.48
   dGTP + Cytidine -> CMP + dGDP  (cytosol)

20. dUTP:cytidine 5'-phosphotransferase (rxn01706), EC 2.7.1.48
   dUTP + Cytidine -> CMP + dUDP  (cytosol)

21. ATP:CMP phosphotransferase (rxn00364), EC 2.7.4.14
   ATP + CMP <-> ADP + CDP  (cytosol)

22. UTP:ammonia ligase(ADP-forming) (rxn00410), EC 6.3.4.2
   ATP + NH3 + UTP <-> ADP + Phosphate + CTP + 2 H+  (cytosol)

23. UTP:ammonia ligase(ADP-forming) (rxn00412), EC 6.3.4.2
   H2O + ATP + L-Glutamine + UTP -> ADP + Phosphate + L-Glutamate + CTP + 2 H+  (cytosol)

24. Carbon-dioxide:L-glutamine amido-ligase (ADP-forming, (rxn00414), EC 6.3.5.5
   H2O + 2 ATP + L-Glutamine + H2CO3 -> 2 ADP + Phosphate + L-Glutamate + H+ + Carbamoylphosphate  (cytosol)

25. Carbamoyl-phosphate:L-aspartate carbamoyltransferase (rxn01018), EC 2.1.3.2
   L-Aspartate + Carbamoylphosphate -> Phosphate + 2 H+ + N-Carbamoyl-L-aspartate  (cytosol)

26. Orotidine-5'-phosphate:pyrophosphate phosphoribosyltransferase (rxn01362), EC 2.4.2.10
   PRPP + Orotate -> PPi + Orotidylic acid  (cytosol)

27. ATP:dTMP phosphotransferase (rxn01513), EC 2.7.4.12, 2.7.4.9
   ATP + dTMP <-> ADP + dTDP  (cytosol)

28. Deoxycytidine aminohydrolase (rxn01800), EC 3.5.4.14, 3.5.4.5
   H2O + H+ + Deoxycytidine -> NH3 + Deoxyuridine  (cytosol)

29. ATP:deoxyuridine 5'-phosphotransferase (rxn01518), EC 2.7.1.21
   ATP + Deoxyuridine -> ADP + dUMP  (cytosol)

30. 5'-nucleotidase (dUMP) (rxn01521), EC 3.1.3.5, 3.1.3.5
   H2O + dUMP -> Phosphate + H+ + Deoxyuridine  (cytosol)

31. ATP:pseudouridine 5'-phosphotransferase (rxn02375), EC 2.7.1.83
   ATP + Pseudouridine -> ADP + Pseudouridine 5'-phosphate  (cytosol)

32. 2',3'-Cyclic UMP 3'-nucleotidohydrolase (rxn02522), EC 3.1.4.16
   H2O + 2',3'-Cyclic UMP -> 3'-UMP  (cytosol)

33. Uridine 3'-monophosphate phosphohydrolase (rxn01367), EC 3.1.3.6
   H2O + 3'-UMP -> Phosphate + H+ + Uridine  (cytosol)

34. 2',3'-Cyclic CMP 3'-nucleotidohydrolase (rxn02762), EC 3.1.4.16
   H2O + 2',3'-Cyclic CMP -> 3'-CMP  (cytosol)

35. Cytidine 3'-phosphate phosphohydrolase (rxn01704), EC 3.1.3.6
   H2O + 3'-CMP -> Phosphate + H+ + Cytidine  (cytosol)

36. Ribonucleotide reductase: UTP (rxn05236), EC 1.17.4.2
   UTP + trdrd -> H2O + dUTP + trdox  (cytosol)

37. dUTP nucleotidohydrolase (rxn01519), EC 3.6.1.19, 3.6.1.23
   H2O + dUTP -> PPi + dUMP  (cytosol)